Organism: Phycicoccus duodecadis. Proteins placed by automatic annotation (unreviewed entries).

Member. Genes: ATL31_0236 (A0A2N3YF43)
  1,2-di-(9Z-octadecenoyl)-sn-glycero-3-cytidine-5'-diphosphate + 1D-myo-inositol 3-phosphate = 1,2-di-(9Z-octadecenoyl)-sn-glycero-3-phospho-(1D-myo-inositol-3-phosphate) + CMP + H(+) [RHEA:61216]
  a CDP-1,2-diacyl-sn-glycerol + 1D-myo-inositol 3-phosphate = a 1,2-diacyl-sn-glycero-3-phospho-(1D-myo-inositol-3-phosphate) + CMP + H(+) [RHEA:60504]

Pathway: phosphatidylinositol phosphate biosynthesis (phospholipid metabolism) in Phycicoccus duodecadis.
